Organism: Catharanthus roseus
Source: CroseusCyc enzyme list, placed on PMN pathways by enzyme name (computationally predicted pathway/genome database)

Reactions in order:
1. ternatin C5 + 1-O-coumaroyl-β-D-glucose => ternatin C3 + D-glucopyranose (EC 2.3.1.-)
   enzyme: delphinidin 3-(6\"-malonyl)glucoside-3',5'-diglucoside 6\"'-p-coumaroyltransferase, encoded by CRO_129977, CRO_129978, CRO_129981

Genes (3): CRO_129977, CRO_129978, CRO_129981

Pathway name: ternatin C3 biosynthesis

Identifier: PWY-7280
Pathway class: Anthocyanin Biosynthesis
Linked pathways: ternatin C5 -> ternatin C5 biosynthesis
Expected taxonomic range: Magnoliopsida
Expected taxonomic range: Magnoliopsida
References: PMID 12482461, 14568080, 8991946, 9834153, 20054474

Summary (from the reference record of this pathway):
Ternatins are a group of 15 polyacetylated delphinidin glucosides that confer blue color to the petals of butterfly pea (Clitoria ternatea). The general structure of ternatins consists of malonylated delphinidin 3,3',5'-triglucosides having 3',5'-side chains with alternating D-glucose and p-coumaric acid units of varying lengths [PMID 8991946] [PMID 12482461]. Ternatins are categorized into three major groups, the A, B and D series that are characterized by either two D-glucose attached to the 3' and 5' position of the B-ring (A-series), a D-glucose and an acylated (p-coumaric acid) glucose chain (B-series) or two acylated glucose units (D-series) affixed to this position [PMID 9834153]. The variation of flower color depends on the chemical composition of the involved anthocyanins [PMID 20054474]. The blue flower color of butterfly-pea changes to other hues, such as mauve and white because of the lack of ternatins that contain acylated glucose units and an overall decreased content of anthocyanins [PMID 14568080]. The simplest ternatin is ternatin C5 (see ternatin C5 biosynthesis), which is the starting point for the formation of more complex ternatins, such as ternatin C3 (this pathway) and the most complex ternatin A1 and its intermediates. Ternatin C3 is an intermediate towards the formation of ternatin A1 which is formed through a series of acylation and glucosylation steps, however, the actual sequence and corresponding enzymes of this pathway remain to be characterized. The enzyme catalyzing the acylation of ternatin C5 to form ternatin C3 has been purified and cloned from petals of Clitoria ternatea and shown to belong to the class of serine carboxypeptide like acyltransferases utilizing 1-O-(4-coumaroyl)-β-D-glucose as acyl donor.
